MapMan bin: Cell cycle organisation > mitosis and meiosis > sister chromatid separation > cohesin loading > SCC2-SCC4 adherin complex
Species: Quercus lobata
Database: MapMan bin assignment (PLAZA 5.0)
Identifier: 13.3.4.2.1
Parent bin: Cell cycle organisation > mitosis and meiosis > sister chromatid separation > cohesin loading
Child terms with annotated genes: Cell cycle organisation > mitosis and meiosis > sister chromatid separation > cohesin loading > SCC2-SCC4 adherin complex > adherin (SCC2) (1); Cell cycle organisation > mitosis and meiosis > sister chromatid separation > cohesin loading > SCC2-SCC4 adherin complex > adherin (SCC4) (1)

Cell cycle organisation > mitosis and meiosis > sister chromatid separation > cohesin loading > SCC2-SCC4 adherin complex > adherin (SCC2) (1):
- EMB2773 (PHD finger family protein)

Cell cycle organisation > mitosis and meiosis > sister chromatid separation > cohesin loading > SCC2-SCC4 adherin complex > adherin (SCC4) (1):
LOC115983997
